# Butanoate metabolism - Methyloprofundus sp. INp10_methR40d
KEGG pathway mein00650
Organism: Methyloprofundus sp. INp10_methR40d (Prokaryotes > Bacteria > other Gammaproteobacteria > Methyloprofundus)
Genes are placed on KEGG's reference pathway by orthology. The organism may not use every step.
Class: Metabolism > Carbohydrate metabolism

## Reactions
L-Glutamate => 4-Aminobutanoate. L-Glutamate <=> 4-Aminobutanoate + CO2 (R00261, EC 4.1.1.15). Catalysed by glutamate decarboxylase: methR_P1237.
Succinate <=> Fumarate. Quinone + Succinate <=> Hydroquinone + Fumarate (R02164, EC 1.3.5.1). Catalysed by succinate dehydrogenase flavoprotein subunit: methR_P0808; succinate dehydrogenase iron-sulfur subunit: methR_P0809; succinate dehydrogenase cytochrome b subunit: methR_P0806; succinate dehydrogenase membrane anchor subunit: methR_P0807.
Pyruvate => (S)-2-Acetolactate. (S)-2-Acetolactate + CO2 <=> 2 Pyruvate (R00226, EC 2.2.1.6). Catalysed by acetolactate synthase I/II/III large subunit: methR_P0178; acetolactate synthase I/III small subunit: methR_P0177.
Pyruvate => Acetyl-CoA. 2 Reduced ferredoxin + Acetyl-CoA + CO2 + 2 H+ <=> 2 Oxidized ferredoxin + Pyruvate + CoA (R01196, EC 1.2.7.1). Catalysed by pyruvate-ferredoxin/flavodoxin oxidoreductase: methR_P0003.
(S)-3-Hydroxybutanoyl-CoA <=> Acetoacetyl-CoA. (S)-3-Hydroxybutanoyl-CoA + NAD+ <=> Acetoacetyl-CoA + NADH + H+ (R01975, EC 1.1.1.35). Catalysed by 3-hydroxyacyl-CoA dehydrogenase: methR_P0208.
Glutaconyl-1-CoA => Crotonoyl-CoA. Glutaconyl-1-CoA <=> Crotonoyl-CoA + CO2 (R03028, EC 1.3.8.6, 7.2.4.5). Catalysed by carboxybiotin decarboxylase: methR_P0008.

## Compounds on the reference map, across all species
Pyruvate; Acetyl-CoA; L-Glutamate; 2-Oxoglutarate; Succinate; Succinyl-CoA; Fumarate; Methanol; Butanoyl-CoA; Acetoacetate; Acetone; Succinate semialdehyde; Butanoic acid; Acetoacetyl-CoA; 4-Aminobutanoate; (S)-3-Hydroxy-3-methylglutaryl-CoA; (R)-Malate; Diacetyl; (R)-Acetoin; Crotonoyl-CoA; 4-Hydroxybutanoic acid; (R)-3-Hydroxybutanoate; (S)-3-Hydroxybutanoyl-CoA; Maleic acid; Butanal; (S)-Acetoin; Propan-2-ol; Vinylacetyl-CoA; Glutaconyl-1-CoA; Butanoylphosphate; 2-Hydroxyglutarate; (R,R)-Butane-2,3-diol; (S,S)-Butane-2,3-diol; 2-Hydroxyglutaryl-CoA; (R)-3-Hydroxybutanoyl-CoA; (R)-3-((R)-3-Hydroxybutanoyloxy)butanoate; (S)-2-Acetolactate; 1-Butanol; Poly-beta-hydroxybutyrate; 3-Butynoate; 3-Butyn-1-al; 3-Butyn-1-ol; 4-Hydroxybutyryl-CoA; Methyl acetate; meso-2,3-Butanediol; Propane; Butane

## Related pathways
Glycolysis / Gluconeogenesis; Citrate cycle (TCA cycle); Alanine, aspartate and glutamate metabolism; Arginine and proline metabolism; Pyruvate metabolism; Vitamin B6 metabolism
